Organism: Cohnella phaseoli. Proteins placed by automatic annotation (unreviewed entries).

Sub-pathway: L-homocysteine from S-adenosyl-L-homocysteine
Step 1 of 1: adenosylhomocysteinase (EC 3.13.2.1). Genes: ahcY (DFP98_12418, A0A3D9IR92)
  S-adenosyl-L-homocysteine + H2O = L-homocysteine + adenosine [RHEA:21708]

Pathway: L-homocysteine biosynthesis (amino-acid biosynthesis) in Cohnella phaseoli.
